Organism: Homo sapiens
Evidence: text mining, prediction, high-throughput screens or automatic expansion of pathway diagrams; not curated as such by hand

Text-mined or predicted regulation:
1. Transcription factors without a cited paper, each regulates transcription of [this gene product]: BACH1 [HOCOMOCO, PAZAR, DoRothEA confidence C]; CEBPA, E2F4, ETS1, FOS, FOXA1, HNF4A, TFAP2C [PAZAR, DoRothEA confidence D]; CTCF [ENCODE-proximal, HOCOMOCO, JASPAR, PAZAR, DoRothEA confidence C]; EGR1 [ENCODE-proximal, PAZAR, DoRothEA confidence D]; ESR1, GABPA, MAFF, MAFK, MAX, MYC, RAD21, SETDB1 [ENCODE-proximal]; FOXJ2 [ReMap, DoRothEA confidence D]; NR2C2 [HOCOMOCO, ReMap, DoRothEA confidence C]; SP2 [ENCODE-proximal, ReMap, DoRothEA confidence D]

Target: ZNF3
Identifier: P17036
Protein name: Zinc finger protein 3